Organism: Clostridium pasteurianum BC1. Proteins placed by automatic annotation (unreviewed entries).

Other members. Genes: Clopa_2884 (R4K3L7)

Pathway: L-methionine biosynthesis via salvage pathway (amino-acid biosynthesis) in Clostridium pasteurianum BC1.
